Riboflavin metabolism - Oxynema acuminatum
KEGG pathway oac00740
Organism: Oxynema acuminatum (Prokaryotes > Bacteria > Cyanobacteriota > Oxynema)
Genes are placed on KEGG's reference pathway by orthology. The organism may not use every step.
Class: Metabolism > Metabolism of cofactors and vitamins

Riboflavin biosynthesis, plants and bacteria, GTP => riboflavin/FMN/FAD (module M00125, partly present)
Step 1: GTP => 2,5-Diamino-6-(5-phospho-D-ribosylamino)pyrimidin-4(3H)-one. GTP + 4 H2O <=> Formate + 2,5-Diamino-6-(5-phospho-D-ribosylamino)pyrimidin-4(3H)-one + 2 Orthophosphate (R00425, EC 3.5.4.25). Catalysed by 3,4-dihydroxy 2-butanone 4-phosphate synthase / GTP cyclohydrolase II: Oscil6304_1396.
Step 2: 2,5-Diamino-6-(5-phospho-D-ribosylamino)pyrimidin-4(3H)-one => 5-Amino-6-(5'-phosphoribosylamino)uracil. 2,5-Diamino-6-(5-phospho-D-ribosylamino)pyrimidin-4(3H)-one + H2O <=> 5-Amino-6-(5'-phosphoribosylamino)uracil + Ammonia (R03459, EC 3.5.4.26). Catalysed by diaminohydroxyphosphoribosylaminopyrimidine deaminase / 5-amino-6-(5-phosphoribosylamino)uracil reductase: Oscil6304_3565.
Step 3: 5-Amino-6-(5'-phosphoribosylamino)uracil => 5-Amino-6-(5'-phospho-D-ribitylamino)uracil. 5-Amino-6-(5'-phospho-D-ribitylamino)uracil + NADP+ <=> 5-Amino-6-(5'-phosphoribosylamino)uracil + NADPH + H+ (R03458, EC 1.1.1.193). Catalysed by diaminohydroxyphosphoribosylaminopyrimidine deaminase / 5-amino-6-(5-phosphoribosylamino)uracil reductase: Oscil6304_3565.
Step 4: 5-Amino-6-(5'-phospho-D-ribitylamino)uracil => 5-Amino-6-(1-D-ribitylamino)uracil. Reaction R07280. No gene is listed for this step.
Step 5: New starting compound: D-Ribulose 5-phosphate => L-3,4-Dihydroxybutan-2-one 4-phosphate. D-Ribulose 5-phosphate <=> L-3,4-Dihydroxybutan-2-one 4-phosphate + Formate (R07281, EC 4.1.99.12). Catalysed by 3,4-dihydroxy 2-butanone 4-phosphate synthase / GTP cyclohydrolase II: Oscil6304_1396.
Step 6: 5-Amino-6-(1-D-ribitylamino)uracil + L-3,4-Dihydroxybutan-2-one 4-phosphate => 6,7-Dimethyl-8-(D-ribityl)lumazine. 5-Amino-6-(1-D-ribitylamino)uracil + L-3,4-Dihydroxybutan-2-one 4-phosphate <=> 6,7-Dimethyl-8-(D-ribityl)lumazine + 2 H2O + Orthophosphate (R04457, EC 2.5.1.78). Catalysed by 6,7-dimethyl-8-ribityllumazine synthase: Oscil6304_5635.
Step 7: 6,7-Dimethyl-8-(D-ribityl)lumazine => Riboflavin. 2 6,7-Dimethyl-8-(D-ribityl)lumazine <=> Riboflavin + 5-Amino-6-(1-D-ribitylamino)uracil (R00066, EC 2.5.1.9). Catalysed by riboflavin synthase: Oscil6304_1498.
Step 8: Riboflavin => FMN. ATP + Riboflavin <=> ADP + FMN (R00549, EC 2.7.1.26). Catalysed by riboflavin kinase / FMN adenylyltransferase: Oscil6304_4415.
Step 9: FMN => FAD. ATP + FMN <=> Diphosphate + FAD (R00161, EC 2.7.7.2). Catalysed by riboflavin kinase / FMN adenylyltransferase: Oscil6304_4415.

Further reactions
  Dimethylallyl phosphate + Reduced FMN => Prenylated FMNH2. Dimethylallyl phosphate + Reduced FMN <=> Prenylated FMNH2 + Orthophosphate (R11225, EC 2.5.1.129). Catalysed by flavin prenyltransferase: Oscil6304_3260.
  Dimethylallyl diphosphate => Dimethylallyl phosphate. Dimethylallyl diphosphate + H2O <=> Dimethylallyl phosphate + Orthophosphate (R12896, EC 3.6.1.-). Catalysed by ADP-ribose diphosphatase: Oscil6304_3283, Oscil6304_3913.

Compounds on the reference map, across all species
FAD; GTP; FMN; D-Ribulose 5-phosphate; Dimethylallyl diphosphate; Riboflavin; Ribitol; Reduced riboflavin; 5-Amino-6-(5'-phosphoribosylamino)uracil; 2,5-Diamino-6-(5-phospho-D-ribosylamino)pyrimidin-4(3H)-one; FADH2; Prenol; Lumichrome; Reduced FMN; Dimethylbenzimidazole; 6,7-Dimethyl-8-(D-ribityl)lumazine; 5-Amino-6-(5'-phospho-D-ribitylamino)uracil; 5-Amino-6-(1-D-ribitylamino)uracil; 7-Hydroxy-6-methyl-8-ribityllumazine; L-3,4-Dihydroxybutan-2-one 4-phosphate; 2-Amino-5-formylamino-6-(5-phospho-D-ribosylamino)pyrimidin-4(3H)-one; 2,5-Diamino-6-(5-phospho-D-ribitylamino)pyrimidin-4(3H)-one; Dimethylallyl phosphate; Prenylated FMNH2

Related pathways
  Pentose phosphate pathway; Pentose and glucuronate interconversions; Purine metabolism; Porphyrin metabolism; Terpenoid backbone biosynthesis
